L-threonine biosynthesis in Kushneria avicenniae

Class: Amino-acid biosynthesis. Proteins placed by automatic annotation (unreviewed entries).

Sub-pathway: L-threonine from L-aspartate
Step 1 of 5: aspartate kinase (EC 2.7.2.4). Genes: SAMN05421848_2142 (A0A1I1KZ00)
  L-aspartate + ATP = 4-phospho-L-aspartate + ADP [RHEA:23776]
Step 2 of 5: aspartate-semialdehyde dehydrogenase (EC 1.2.1.11). Genes: asd (SAMN05421848_0471, A0A1I1GAB9)
  L-aspartate 4-semialdehyde + phosphate + NADP(+) = 4-phospho-L-aspartate + NADPH + H(+) [RHEA:24284]
Step 3 of 5: homoserine dehydrogenase (EC 1.1.1.3). Genes: SAMN05421848_0815 (A0A1I1HZE8)
  L-homoserine + NAD(+) = L-aspartate 4-semialdehyde + NADH + H(+) [RHEA:15757]
Step 4 of 5: homoserine kinase (EC 2.7.1.39). Genes: thrB (SAMN05421848_2513, A0A1I1LJI3)
  L-homoserine + ATP = O-phospho-L-homoserine + ADP + H(+) [RHEA:13985]
Step 5 of 5: threonine synthase (EC 4.2.3.1). Genes: SAMN05421848_0816 (A0A1I1HSP2)
  O-phospho-L-homoserine + H2O = L-threonine + phosphate [RHEA:10840]
